L-methionine biosynthesis via de novo pathway in Aliikangiella coralliicola

Class: Amino-acid biosynthesis. Proteins placed by automatic annotation (unreviewed entries).

Sub-pathway: L-homoserine from L-aspartate
Step 1 of 3: aspartate kinase (EC 2.7.2.4). Genes: FLL46_23580 (A0A545TZW6), FLL46_23505 (A0A545U528), FLL46_13550 (A0A545UBJ3)
  L-aspartate + ATP = 4-phospho-L-aspartate + ADP [RHEA:23776]
Step 1 of 3: aspartate kinase (EC 2.7.2.4); homoserine dehydrogenase (EC 1.1.1.3). Genes: thrA (FLL46_21940, A0A545U6F8)
  L-aspartate + ATP = 4-phospho-L-aspartate + ADP [RHEA:23776]
  L-homoserine + NAD(+) = L-aspartate 4-semialdehyde + NADH + H(+) [RHEA:15757]
  L-homoserine + NADP(+) = L-aspartate 4-semialdehyde + NADPH + H(+) [RHEA:15761]
Step 2 of 3: aspartate-semialdehyde dehydrogenase (EC 1.2.1.11). Genes: asd (FLL46_23575, A0A545TZW4)
  L-aspartate 4-semialdehyde + phosphate + NADP(+) = 4-phospho-L-aspartate + NADPH + H(+) [RHEA:24284]

Sub-pathway: L-methionine from L-homocysteine (MetE route)
Step 1 of 1: 5-methyltetrahydropteroyltriglutamate--homocysteine S-methyltransferase (EC 2.1.1.14). Genes: metE (FLL46_08290, A0A545UGB5)
  5-methyltetrahydropteroyltri-L-glutamate + L-homocysteine = tetrahydropteroyltri-L-glutamate + L-methionine [RHEA:21196]

Sub-pathway: L-methionine from L-homocysteine (MetH route)
Step 1 of 1: methionine synthase (EC 2.1.1.13). Genes: metH (FLL46_23535, A0A545U542)
  (6S)-5-methyl-5,6,7,8-tetrahydrofolate + L-homocysteine = (6S)-5,6,7,8-tetrahydrofolate + L-methionine [RHEA:11172]

Sub-pathway: O-succinyl-L-homoserine from L-homoserine
Step 1 of 1: homoserine O-succinyltransferase (EC 2.3.1.46). Genes: metAS (FLL46_02985, A0A545UK66)
  L-homoserine + succinyl-CoA = O-succinyl-L-homoserine + CoA [RHEA:22008]
